Tricarboxylic acid cycle in Cellulomonas marina

Class: Carbohydrate metabolism. Proteins placed by automatic annotation (unreviewed entries).

Sub-pathway: succinyl-CoA from 2-oxoglutarate (dehydrogenase route)
Step 1 of 1: dihydrolipoyllysine-residue succinyltransferase (EC 2.3.1.61); oxoglutarate dehydrogenase (succinyl-transferring) (EC 1.2.4.2). Genes: SAMN05421867_10181 (A0A1I0V106)
  N(6)-[(R)-dihydrolipoyl]-L-lysyl-[protein] + succinyl-CoA = N(6)-[(R)-S(8)-succinyldihydrolipoyl]-L-lysyl-[protein] + CoA [RHEA:15213]
  N(6)-[(R)-lipoyl]-L-lysyl-[protein] + 2-oxoglutarate + H(+) = N(6)-[(R)-S(8)-succinyldihydrolipoyl]-L-lysyl-[protein] + CO2 [RHEA:12188]

Sub-pathway: succinate from succinyl-CoA (ligase route)
Step 1 of 1: succinate--CoA ligase (ADP-forming) (EC 6.2.1.5); succinate--CoA ligase (GDP-forming) (EC 6.2.1.4). Genes: sucD (SAMN05421867_11425, A0A1I1A0M5), sucC (SAMN05421867_11424, A0A1I1A1V4)
  succinate + ATP + CoA = succinyl-CoA + ADP + phosphate [RHEA:17661]
  GTP + succinate + CoA = succinyl-CoA + GDP + phosphate [RHEA:22120]

Sub-pathway: fumarate from succinate (eukaryal route)
Step 1 of 1: succinate dehydrogenase (EC 1.3.5.1). Genes: SAMN05421867_111115 (A0A1I0ZMZ0)
  a quinone + succinate = fumarate + a quinol [RHEA:40523]

Sub-pathway: (S)-malate from fumarate
Step 1 of 1: fumarate hydratase (EC 4.2.1.2). Genes: fumC (SAMN05421867_105231, A0A1I0XQR7)
  (S)-malate = fumarate + H2O [RHEA:12460]

Sub-pathway: oxaloacetate from (S)-malate (quinone route)
Step 1 of 1: malate dehydrogenase (quinone) (EC 1.1.5.4). Genes: mqo (SAMN05421867_11325, A0A1I0ZZE7)
  (S)-malate + a quinone = a quinol + oxaloacetate [RHEA:46012]

Sub-pathway: isocitrate from oxaloacetate
Step 1 of 2: citrate synthase (unknown stereospecificity) (EC 2.3.3.16); citrate (Si)-synthase (EC 2.3.3.1). Genes: SAMN05421867_11196 (A0A1I0ZI57)
  oxaloacetate + acetyl-CoA + H2O = citrate + CoA + H(+) [RHEA:16845]
Step 2 of 2: aconitate hydratase (EC 4.2.1.3). Genes: SAMN05421867_102131 (A0A1I0W268)
  citrate = D-threo-isocitrate [RHEA:10336]

Not placed at a step:
Other members. Genes: SAMN05421867_111116 (A0A1I0ZIT3)
